Organism: Simplicispira metamorpha. Proteins placed by automatic annotation (unreviewed entries).

Member: D-alanine--D-alanine ligase (EC 6.3.2.4). Genes: ddl (EV674_11242, A0A4V2SJY8)
  2 D-alanine + ATP = D-alanyl-D-alanine + ADP + phosphate + H(+) [RHEA:11224]
Member: UDP-N-acetylmuramate dehydrogenase (EC 1.3.1.98). Genes: murB (EV674_10983, A0A4R2NB80)
  UDP-N-acetyl-alpha-D-muramate + NADP(+) = UDP-N-acetyl-3-O-(1-carboxyvinyl)-alpha-D-glucosamine + NADPH + H(+) [RHEA:12248]
Member: glutamate racemase (EC 5.1.1.3). Genes: murI (EV674_10852, A0A4R2NCD5)
  L-glutamate = D-glutamate [RHEA:12813]
Member: UDP-N-acetylmuramoyl-L-alanine--D-glutamate ligase (EC 6.3.2.9). Genes: murD (EV674_11238, A0A4R2N919)
  UDP-N-acetyl-alpha-D-muramoyl-L-alanine + D-glutamate + ATP = UDP-N-acetyl-alpha-D-muramoyl-L-alanyl-D-glutamate + ADP + phosphate + H(+) [RHEA:16429]
Member: UDP-N-acetylglucosamine 1-carboxyvinyltransferase (EC 2.5.1.7). Genes: murA (EV674_12729, A0A4R2N3R9)
  phosphoenolpyruvate + UDP-N-acetyl-alpha-D-glucosamine = UDP-N-acetyl-3-O-(1-carboxyvinyl)-alpha-D-glucosamine + phosphate [RHEA:18681]
Member: UDP-N-acetylmuramate--L-alanine ligase (EC 6.3.2.8). Genes: murC (EV674_11241, A0A4R2N9A2)
  UDP-N-acetyl-alpha-D-muramate + L-alanine + ATP = UDP-N-acetyl-alpha-D-muramoyl-L-alanine + ADP + phosphate + H(+) [RHEA:23372]
Member: UDP-N-acetylmuramoyl-L-alanyl-D-glutamate--2,6-diaminopimelate ligase (EC 6.3.2.13). Genes: murE (EV674_11235, A0A4R2N921)
  UDP-N-acetyl-alpha-D-muramoyl-L-alanyl-D-glutamate + meso-2,6-diaminopimelate + ATP = UDP-N-acetyl-alpha-D-muramoyl-L-alanyl-gamma-D-glutamyl-meso-2,6-diaminopimelate + ADP + phosphate + H(+) [RHEA:23676]
Member: peptidoglycan glycosyltransferase (EC 2.4.99.28). Genes: EV674_1341 (A0A4R2N0T1), ftsW (EV674_11239, A0A4R2N924), mrdB (EV674_11258, A0A4R2N925), EV674_11156 (A0A4R2N9R3), EV674_104119 (A0A4R2NED6), mtgA (EV674_11253, A0A4V2SJZ0)
  [GlcNAc-(1->4)-Mur2Ac(oyl-L-Ala-gamma-D-Glu-L-Lys-D-Ala-D-Ala)](n)-di-trans,octa-cis-undecaprenyl diphosphate + beta-D-GlcNAc-(1->4)-Mur2Ac(oyl-L-Ala-gamma-D-Glu-L-Lys-D-Ala-D-Ala)-di-trans,octa-cis-undecaprenyl diphosphate = [GlcNAc-(1->4)-Mur2Ac(oyl-L-Ala-gamma-D-Glu-L-Lys-D-Ala-D-Ala)](n+1)-di-trans,octa-cis-undecaprenyl diphosphate + di-trans,octa-cis-undecaprenyl diphosphate + H(+) [RHEA:23708]
Member: UDP-N-acetylmuramoyl-tripeptide--D-alanyl-D-alanine ligase (EC 6.3.2.10). Genes: murF (EV674_11236, A0A4R2N915)
  D-alanyl-D-alanine + UDP-N-acetyl-alpha-D-muramoyl-L-alanyl-gamma-D-glutamyl-meso-2,6-diaminopimelate + ATP = UDP-N-acetyl-alpha-D-muramoyl-L-alanyl-gamma-D-glutamyl-meso-2,6-diaminopimeloyl-D-alanyl-D-alanine + ADP + phosphate + H(+) [RHEA:28374]
Member: phospho-N-acetylmuramoyl-pentapeptide-transferase (EC 2.7.8.13). Genes: mraY (EV674_11237, A0A4R2N909)
  UDP-N-acetyl-alpha-D-muramoyl-L-alanyl-gamma-D-glutamyl-meso-2,6-diaminopimeloyl-D-alanyl-D-alanine + di-trans,octa-cis-undecaprenyl phosphate = di-trans,octa-cis-undecaprenyl diphospho-N-acetyl-alpha-D-muramoyl-L-alanyl-D-glutamyl-meso-2,6-diaminopimeloyl-D-alanyl-D-alanine + UMP [RHEA:28386]
Member: undecaprenyldiphospho-muramoylpentapeptide beta-N-acetylglucosaminyltransferase (EC 2.4.1.227). Genes: murG (EV674_11240, A0A4R2N906)
  di-trans,octa-cis-undecaprenyl diphospho-N-acetyl-alpha-D-muramoyl-L-alanyl-D-glutamyl-meso-2,6-diaminopimeloyl-D-alanyl-D-alanine + UDP-N-acetyl-alpha-D-glucosamine = di-trans,octa-cis-undecaprenyl diphospho-[N-acetyl-alpha-D-glucosaminyl-(1->4)]-N-acetyl-alpha-D-muramoyl-L-alanyl-D-glutamyl-meso-2,6-diaminopimeloyl-D-alanyl-D-alanine + UDP + H(+) [RHEA:31227]
Other members. Genes: mrdA (EV674_11738, A0A4R2N6L0), ftsI (EV674_11234, A0A4R2N970), EV674_109108 (A0A4R2NB79), murJ (EV674_10768, A0A4R2NCX4), EV674_101194 (A0A4R2NGK5)

Pathway: peptidoglycan biosynthesis (cell wall biogenesis) in Simplicispira metamorpha.
